Formimidoyltransferase-cyclodeaminase (Ftcd, UniProt Q91XD4)

Organism: Mus musculus
EC: 2.1.2.5; 4.3.1.4
Copies in the complex: 8

Reactions catalysed
N5-Formyl-THF + L-Glutamic acid => Tetrahydrofolic acid + N-Formyl-L-glutamic acid
5-Formiminotetrahydrofolic acid <=> 5,10-Methenyltetrahydrofolic acid + Ammonia
Tetrahydrofolic acid + Formiminoglutamic acid <=> 5-Formiminotetrahydrofolic acid + L-Glutamic acid

Function
Folate-dependent enzyme, that displays both transferase and deaminase activity. Serves to channel one-carbon units from formiminoglutamate to the folate pool (By similarity).